Organism: Chlamydomonas reinhardtii
Source: MapMan bin assignment (MapMan 3, JGI v5.5)

Genes assigned to this bin (1):
- CHLRE_12g498450v5 (uncharacterized protein)

MapMan bin: cell > division;RNA > regulation of transcription > unclassified;stress > abiotic > light
Parent bin: cell > division;RNA > regulation of transcription > unclassified;stress > abiotic
